Amino Acid Metabolism in Oceanococcus atlanticus 22II S10r2
Subsystem of EMBL GEMs Oceanococcus atlanticus 22II S10r2, a genome-scale metabolic model of Oceanococcus atlanticus 22II S10r2. It holds 3 reactions and 4 genes.
The model file names no subsystems; reactions are grouped by the subsystem or pathway that their identifiers have in BiGG, VMH, KEGG or MetaCyc, so a group may be only a fragment of its pathway.

1. L-alanine dehydrogenase (ALAD_L), EC 1.4.1.1
   L-Alanine + H2O + NAD+ -> H+ + NADH + Ammonium + Pyruvate  (cytosol)
   Genes: WP_083562958.1

2. Ornithine transacetylase (ORNTAC), EC 2.3.1.35
   N2-Acetyl-L-ornithine + L-Glutamate <-> N-Acetyl-L-glutamate + Ornithine  (cytosol)
   Genes: WP_083560152.1 or WP_083560891.1

3. Phosphoserine:homoserine phosphotransferase (STPT1)
   L-Homoserine + O-Phospho-L-serine -> O-Phospho-L-homoserine + L-Serine  (cytosol)
   Genes: WP_083560062.1